Glycolysis in endosymbiont of Bathymodiolus septemdierum Myojin knoll

Genome GCF_001547755.1 (Gammaproteobacteria); 10 of 18 orthologous groups present.

- Pgi, Glucose-6-phosphate isomerase (COG0166; EC 5.3.1.9): BSEPE_RS06520 (WP_066045306.1, 398 aa)
- PfkA, 6-phosphofructokinase, ATP- or PPi-dependent (COG0205; EC 2.7.1.11;EC 2.7.1.90): BSEPE_RS07100 (WP_083503003.1, 414 aa)
- RbsK, 6-phosphofructokinase, ribokinase family (COG0524; EC 2.7.1.11): BSEPE_RS07735 (WP_066045921.1, 313 aa)
- Fba, Fructose bisphosphate aldolase, class II (COG0191; EC 4.1.2.13): BSEPE_RS00530 (WP_066042489.1, 353 aa)
- TpiA, Triosephosphate isomerase (COG0149; EC 5.3.1.1): BSEPE_RS07770 (WP_066045936.1, 249 aa)
- GapA, Glyceraldehyde-3-phosphate dehydrogenase (COG0057; EC 1.2.1.12): BSEPE_RS00510 (WP_066042479.1, 331 aa)
- Pgk, 3-phosphoglycerate kinase (COG0126; EC 2.7.2.3): BSEPE_RS00520 (WP_066042484.1, 387 aa)
- GpmI, Phosphoglycerate mutase, BPG-independent (COG0696; EC 5.4.2.12): BSEPE_RS07435 (WP_066045740.1, 513 aa)
- Eno, Enolase (COG0148; EC 4.2.1.11): BSEPE_RS03400 (WP_066044145.1, 426 aa)
- PykF, Pyruvate kinase (COG0469; EC 2.7.1.40): BSEPE_RS00525 (WP_066042488.1, 483 aa)
Not found in this genome: Glk (COG0837), Hxk (COG5026), OxdD (COG2140), Pfk2 (COG4809), Fba1 (COG3588), FbaB (COG1830), GpmA (COG0588), ApgM (COG3635)
